Protoheme biosynthesis in Cohaesibacter marisflavi

Class: Porphyrin-containing compound metabolism. Proteins placed by automatic annotation (unreviewed entries).

Sub-pathway: protoheme from protoporphyrin-IX
Step 1 of 1: protoporphyrin ferrochelatase (EC 4.98.1.1); coproporphyrin ferrochelatase (EC 4.99.1.9). Genes: hemH (SAMN04488056_101477, A0A1I5AG70)
  heme b + 2 H(+) = protoporphyrin IX + Fe(2+) [RHEA:22584]
  Fe-coproporphyrin III + 2 H(+) = coproporphyrin III + Fe(2+) [RHEA:49572]
